# Alanine, aspartate and glutamate metabolism - Thermofilum pendens
KEGG pathway tpe00250
Organism: Thermofilum pendens (Prokaryotes > Archaea > Thermoproteota > Thermofilum)
Genes are placed on KEGG's reference pathway by orthology. The organism may not use every step.
Class: Metabolism > Amino acid metabolism

Reactions
  4-Aminobutanoate <=> Succinate semialdehyde. 4-Aminobutanoate + 2-Oxoglutarate <=> Succinate semialdehyde + L-Glutamate (R01648, EC 2.6.1.19). Catalysed by 4-aminobutyrate aminotransferase: Tpen_0539.
  L-Glutamate <=> Ammonia + 2-Oxoglutarate. L-Glutamate + NAD+ + H2O <=> 2-Oxoglutarate + Ammonia + NADH + H+ (R00243, EC 1.4.1.3). Catalysed by glutamate dehydrogenase (NAD(P)+): Tpen_0843.
  L-Glutamate <=> Ammonia + 2-Oxoglutarate. L-Glutamate + NADP+ + H2O <=> 2-Oxoglutarate + Ammonia + NADPH + H+ (R00248, EC 1.4.1.13, 1.4.1.3). Catalysed by glutamate dehydrogenase (NAD(P)+): Tpen_0843; glutamate synthase (NADPH) small chain: Tpen_1766.
  L-Glutamine + 2-Oxoglutarate => L-Glutamate. 2 L-Glutamate + NADP+ <=> L-Glutamine + 2-Oxoglutarate + NADPH + H+ (R00114, EC 1.4.1.13). Catalysed by glutamate synthase (NADPH) small chain: Tpen_1766.
  L-Glutamate => L-Glutamine. ATP + L-Glutamate + Ammonia <=> ADP + Orthophosphate + L-Glutamine (R00253, EC 6.3.1.2). Catalysed by glutamine synthetase: Tpen_1089.
  L-Glutamine => D-Glucosamine 6-phosphate. L-Glutamine + D-Fructose 6-phosphate <=> L-Glutamate + D-Glucosamine 6-phosphate (R00768, EC 2.6.1.16). Catalysed by glutamine---fructose-6-phosphate transaminase (isomerizing): Tpen_0085, Tpen_1094.
  L-Alanine <=> Pyruvate. L-Alanine + 2-Oxoglutarate <=> Pyruvate + L-Glutamate (R00258, EC 2.6.1.2). Catalysed by alanine-synthesizing transaminase: Tpen_0027.
  L-Alanine => Pyruvate. L-Alanine + Glyoxylate <=> Pyruvate + Glycine (R00369, EC 2.6.1.-). Catalysed by glyoxylate aminotransferase: Tpen_0027.
  L-Aspartate <=> Oxaloacetate. L-Aspartate + 2-Oxoglutarate <=> Oxaloacetate + L-Glutamate (R00355, EC 2.6.1.1). Catalysed by aspartate aminotransferase: Tpen_1417, Tpen_0081, Tpen_1664, Tpen_0255.
  L-Asparagine => L-Aspartate. L-Asparagine + H2O <=> L-Aspartate + Ammonia (R00485, EC 3.5.1.1). Catalysed by L-asparaginase / beta-aspartyl-peptidase: Tpen_0841.
  L-Aspartate => N-Carbamoyl-L-aspartate. Carbamoyl phosphate + L-Aspartate <=> Orthophosphate + N-Carbamoyl-L-aspartate (R01397, EC 2.1.3.2). Catalysed by aspartate carbamoyltransferase catalytic subunit: Tpen_1157; aspartate carbamoyltransferase regulatory subunit: Tpen_1158.
